Ribosome - Acinetobacter equi
KEGG pathway aei03010
Organism: Acinetobacter equi (Prokaryotes > Bacteria > other Gammaproteobacteria > Acinetobacter)
Projected from a reference pathway through KEGG orthologs, so not all of it need apply to this organism.
Only part of this genome's gene assignments is listed here.
Class: Genetic Information Processing > Translation

## Genes
- AOY20_03210: 16S ribosomal RNA [K01977]
- rplJ (AOY20_02770): large subunit ribosomal protein L10 [K02864]
- AOY20_06770: 50S ribosomal protein L13 [K02871]
- AOY20_02260: 50S ribosomal protein L15 [K02876]
- rplT (AOY20_01340): large subunit ribosomal protein L20 [K02887]
- rplU (AOY20_00835): large subunit ribosomal protein L21 [K02888]
- AOY20_02330: 50S ribosomal protein L22 [K02890]
- rplX (AOY20_02300): large subunit ribosomal protein L24 [K02895]
- AOY20_07490: 50S ribosomal protein L25 [K02897]
- rpmA (AOY20_00830): large subunit ribosomal protein L27 [K02899]
- rpmB (AOY20_05910): large subunit ribosomal protein L28 [K02902]
- rpmD (AOY20_02265): large subunit ribosomal protein L30 [K02907]
- rpmF (AOY20_07655): large subunit ribosomal protein L32 [K02911]
- rpmG (AOY20_05905): large subunit ribosomal protein L33 [K02913]
- rpmH (AOY20_03955): large subunit ribosomal protein L34 [K02914]
- AOY20_02250: 50S ribosomal protein L36 [K02919]
- rplD (AOY20_02350): large subunit ribosomal protein L4 [K02926]
- AOY20_02280: 50S ribosomal protein L6 [K02933]
- rplL (AOY20_02765): large subunit ribosomal protein L7/L12 [K02935]
- rplI (AOY20_13125): large subunit ribosomal protein L9 [K02939]
- rpsA (AOY20_10910): small subunit ribosomal protein S1 [K02945]
- rpsJ (AOY20_02360): small subunit ribosomal protein S10 [K02946]
- AOY20_06925: 30S ribosomal protein S12 [K02950]
- rpsR (AOY20_13120): small subunit ribosomal protein S18 [K02963]
- rpsU (AOY20_09795): small subunit ribosomal protein S21 [K02970]
- AOY20_02285: 30S ribosomal protein S8 [K02994]
